Organism: Magnolia biondii
Source: MapMan bin assignment (PLAZA 5.0)

Genes assigned to this bin (3):
- MBI09_g05946_MAGBIO
- MBI09_g05947_MAGBIO
- MBI17_g08346_MAGBIO

MapMan bin: Photosynthesis > photophosphorylation > linear electron flow > ferredoxin electron carrier activities > NADP-reduction-targeted ferredoxin (Fd)
Identifier: 1.1.5.1.1
Parent bin: Photosynthesis > photophosphorylation > linear electron flow > ferredoxin electron carrier activities
